A KEGG organism pathway
Organism: Malassezia restricta (Eukaryotes > Fungi > Basidiomycetes > Malasseziomycetes)
Projected from a reference pathway through KEGG orthologs, so not all of it need apply to this organism.

## Reaction sequence 1 (genes listed for only part of it)
1) 5-Phospho-alpha-D-ribose 1-diphosphate + L-Glutamine => 5-Phosphoribosylamine. 5-Phosphoribosylamine + Diphosphate + L-Glutamate <=> L-Glutamine + 5-Phospho-alpha-D-ribose 1-diphosphate + H2O (R01072, EC 2.4.2.14). Catalysed by amidophosphoribosyltransferase: MRET_3345.
2) 5-Phosphoribosylamine => 5'-Phosphoribosylglycinamide. ATP + 5-Phosphoribosylamine + Glycine <=> ADP + Orthophosphate + 5'-Phosphoribosylglycinamide (R04144, EC 6.3.4.13). Catalysed by phosphoribosylamine--glycine ligase / phosphoribosylformylglycinamidine cyclo-ligase: MRET_2050.
3) 5'-Phosphoribosylglycinamide => 5'-Phosphoribosyl-N-formylglycinamide. 10-Formyltetrahydrofolate + 5'-Phosphoribosylglycinamide <=> Tetrahydrofolate + 5'-Phosphoribosyl-N-formylglycinamide (R04325, EC 2.1.2.2). Catalysed by phosphoribosylglycinamide formyltransferase: MRET_2999.
4) 5'-Phosphoribosyl-N-formylglycinamide => 2-(Formamido)-N1-(5'-phosphoribosyl)acetamidine. ATP + 5'-Phosphoribosyl-N-formylglycinamide + L-Glutamine + H2O <=> ADP + Orthophosphate + 2-(Formamido)-N1-(5'-phosphoribosyl)acetamidine + L-Glutamate (R04463, EC 6.3.5.3). Catalysed by phosphoribosylformylglycinamidine synthase: MRET_0758.
5) 2-(Formamido)-N1-(5'-phosphoribosyl)acetamidine => Aminoimidazole ribotide. ATP + 2-(Formamido)-N1-(5'-phosphoribosyl)acetamidine <=> ADP + Orthophosphate + Aminoimidazole ribotide (R04208, EC 6.3.3.1). Catalysed by phosphoribosylamine--glycine ligase / phosphoribosylformylglycinamidine cyclo-ligase: MRET_2050.
6) Aminoimidazole ribotide => 5-Carboxyamino-1-(5-phospho-D-ribosyl)imidazole. Reaction R07404. No gene is listed for this step.
7) 5-Carboxyamino-1-(5-phospho-D-ribosyl)imidazole <=> 1-(5-Phospho-D-ribosyl)-5-amino-4-imidazolecarboxylate. Reaction R07405. No gene is listed for this step.
  Alternative to steps 6-7: Aminoimidazole ribotide <=> 1-(5-Phospho-D-ribosyl)-5-amino-4-imidazolecarboxylate. 1-(5-Phospho-D-ribosyl)-5-amino-4-imidazolecarboxylate <=> Aminoimidazole ribotide + CO2 (R04209, EC 4.1.1.21). Catalysed by phosphoribosylaminoimidazole carboxylase: MRET_2669.
8) 1-(5-Phospho-D-ribosyl)-5-amino-4-imidazolecarboxylate <=> 1-(5'-Phosphoribosyl)-5-amino-4-(N-succinocarboxamide)-imidazole. ATP + 1-(5-Phospho-D-ribosyl)-5-amino-4-imidazolecarboxylate + L-Aspartate <=> ADP + Orthophosphate + 1-(5'-Phosphoribosyl)-5-amino-4-(N-succinocarboxamide)-imidazole (R04591, EC 6.3.2.6). Catalysed by phosphoribosylaminoimidazole-succinocarboxamide synthase: MRET_1497.
9) 1-(5'-Phosphoribosyl)-5-amino-4-(N-succinocarboxamide)-imidazole <=> 1-(5'-Phosphoribosyl)-5-amino-4-imidazolecarboxamide. 1-(5'-Phosphoribosyl)-5-amino-4-(N-succinocarboxamide)-imidazole <=> Fumarate + 1-(5'-Phosphoribosyl)-5-amino-4-imidazolecarboxamide (R04559, EC 4.3.2.2). Catalysed by adenylosuccinate lyase: MRET_0145.
10) 1-(5'-Phosphoribosyl)-5-amino-4-imidazolecarboxamide => 1-(5'-Phosphoribosyl)-5-formamido-4-imidazolecarboxamide. 10-Formyltetrahydrofolate + 1-(5'-Phosphoribosyl)-5-amino-4-imidazolecarboxamide <=> Tetrahydrofolate + 1-(5'-Phosphoribosyl)-5-formamido-4-imidazolecarboxamide (R04560, EC 2.1.2.3). Catalysed by phosphoribosylaminoimidazolecarboxamide formyltransferase / IMP cyclohydrolase: MRET_2519.
11) 1-(5'-Phosphoribosyl)-5-formamido-4-imidazolecarboxamide <=> IMP. IMP + H2O <=> 1-(5'-Phosphoribosyl)-5-formamido-4-imidazolecarboxamide (R01127, EC 3.5.4.10). Catalysed by phosphoribosylaminoimidazolecarboxamide formyltransferase / IMP cyclohydrolase: MRET_2519.

## Reaction sequence 2
1) IMP => N6-(1,2-Dicarboxyethyl)-AMP. GTP + IMP + L-Aspartate <=> GDP + Orthophosphate + N6-(1,2-Dicarboxyethyl)-AMP (R01135, EC 6.3.4.4). Catalysed by adenylosuccinate synthase: MRET_1551.
2) N6-(1,2-Dicarboxyethyl)-AMP => AMP. N6-(1,2-Dicarboxyethyl)-AMP <=> Fumarate + AMP (R01083, EC 4.3.2.2). Catalysed by adenylosuccinate lyase: MRET_0145.
3) AMP <=> ADP. ATP + AMP <=> 2 ADP (R00127, EC 2.7.4.3). Catalysed by adenylate kinase: MRET_4315; adenylate kinase: MRET_2086. Alternatively: Nucleoside triphosphate + AMP <=> NDP + ADP (R00333, EC 2.7.4.10). Catalysed by nucleoside-triphosphate--adenylate kinase: MRET_4350.
4) ADP <=> ATP. ATP + NDP <=> ADP + Nucleoside triphosphate (R00331, EC 2.7.4.6). Catalysed by nucleoside-diphosphate kinase: MRET_0099, MRET_1241, MRET_4250.

## Reaction sequence 3
1) IMP => Xanthosine 5'-phosphate. IMP + NAD+ + H2O <=> Xanthosine 5'-phosphate + NADH + H+ (R01130, EC 1.1.1.205). Catalysed by IMP dehydrogenase: MRET_0194.
2) Xanthosine 5'-phosphate => GMP. ATP + Xanthosine 5'-phosphate + Ammonia <=> AMP + Diphosphate + GMP (R01230, EC 6.3.5.2). Catalysed by GMP synthase (glutamine-hydrolysing): MRET_2352. Alternatively: ATP + Xanthosine 5'-phosphate + L-Glutamine + H2O <=> AMP + Diphosphate + GMP + L-Glutamate (R01231, EC 6.3.5.2). Catalysed by GMP synthase (glutamine-hydrolysing): MRET_2352.
3) GMP <=> GDP. ATP + GMP <=> ADP + GDP (R00332, EC 2.7.4.8). Catalysed by guanylate kinase: MRET_3449.
4) GDP <=> GTP. ATP + GDP <=> ADP + GTP (R00330, EC 2.7.4.6). Catalysed by nucleoside-diphosphate kinase: MRET_0099, MRET_1241, MRET_4250.

## Reaction sequence 4
1) ADP => dADP. dADP + Thioredoxin disulfide + H2O <=> Thioredoxin + ADP (R02017, EC 1.17.4.1). Catalysed by ribonucleoside-diphosphate reductase subunit M1: MRET_4377; ribonucleoside-diphosphate reductase subunit M2: MRET_4369.
2) dADP <=> dATP. ATP + dADP <=> ADP + dATP (R01137, EC 2.7.4.6). Catalysed by nucleoside-diphosphate kinase: MRET_0099, MRET_1241, MRET_4250.
3) New starting compound: GDP => dGDP. dGDP + Thioredoxin disulfide + H2O <=> GDP + Thioredoxin (R02019, EC 1.17.4.1). Catalysed by ribonucleoside-diphosphate reductase subunit M1: MRET_4377; ribonucleoside-diphosphate reductase subunit M2: MRET_4369.
4) dGDP <=> dGTP. ATP + dGDP <=> ADP + dGTP (R01857, EC 2.7.4.6). Catalysed by nucleoside-diphosphate kinase: MRET_0099, MRET_1241, MRET_4250.
5) New starting compound: CDP => dCDP. dCDP + Thioredoxin disulfide + H2O <=> Thioredoxin + CDP (R02024, EC 1.17.4.1). Catalysed by ribonucleoside-diphosphate reductase subunit M1: MRET_4377; ribonucleoside-diphosphate reductase subunit M2: MRET_4369.
6) dCDP => dCTP. ATP + dCDP <=> ADP + dCTP (R02326, EC 2.7.4.6). Catalysed by nucleoside-diphosphate kinase: MRET_0099, MRET_1241, MRET_4250.
7) New starting compound: UDP => dUDP. dUDP + Thioredoxin disulfide + H2O <=> Thioredoxin + UDP (R02018, EC 1.17.4.1). Catalysed by ribonucleoside-diphosphate reductase subunit M1: MRET_4377; ribonucleoside-diphosphate reductase subunit M2: MRET_4369.
8) dUDP => dUTP. ATP + dUDP <=> ADP + dUTP (R02331, EC 2.7.4.6). Catalysed by nucleoside-diphosphate kinase: MRET_0099, MRET_1241, MRET_4250.

## Further reactions
  AMP => IMP. AMP + H2O <=> IMP + Ammonia (R00181, EC 3.5.4.6). Catalysed by AMP deaminase: MRET_0846.
  IMP => Inosine. IMP + H2O <=> Inosine + Orthophosphate (R01126, EC 3.1.3.5). Catalysed by 5'-nucleotidase: MRET_2336.
  AMP => Adenosine. AMP + H2O <=> Adenosine + Orthophosphate (R00183, EC 3.1.3.5). Catalysed by 5'-nucleotidase: MRET_2336.
  GMP => Guanosine. GMP + H2O <=> Guanosine + Orthophosphate (R01227, EC 3.1.3.5). Catalysed by 5'-nucleotidase: MRET_2336.
  D-Ribose 5-phosphate => 5-Phospho-alpha-D-ribose 1-diphosphate. ATP + D-Ribose 5-phosphate <=> AMP + 5-Phospho-alpha-D-ribose 1-diphosphate (R01049, EC 2.7.6.1). Catalysed by ribose-phosphate pyrophosphokinase: MRET_3552, MRET_3974.
  1-(5'-Phosphoribosyl)-5-amino-4-imidazolecarboxamide <=> 5-Amino-4-imidazolecarboxyamide. 1-(5'-Phosphoribosyl)-5-amino-4-imidazolecarboxamide + Diphosphate <=> 5-Amino-4-imidazolecarboxyamide + 5-Phospho-alpha-D-ribose 1-diphosphate (R04378, EC 2.4.2.7). Catalysed by adenine phosphoribosyltransferase: MRET_2058.
  dAMP <=> dADP. ATP + dAMP <=> ADP + dADP (R01547, EC 2.7.4.3). Catalysed by adenylate kinase: MRET_4315; adenylate kinase: MRET_2086.
  dAMP <=> Deoxyadenosine. dAMP + H2O <=> Deoxyadenosine + Orthophosphate (R02088, EC 3.1.3.5). Catalysed by 5'-nucleotidase: MRET_2336.
  AMP <=> Adenine. AMP + Diphosphate <=> Adenine + 5-Phospho-alpha-D-ribose 1-diphosphate (R00190, EC 2.4.2.7). Catalysed by adenine phosphoribosyltransferase: MRET_2058.
  Adenosine <=> AMP. ATP + Adenosine <=> ADP + AMP (R00185, EC 2.7.1.20). Catalysed by adenosine kinase: MRET_0094.
  Xanthosine 5'-phosphate => Xanthosine. Xanthosine 5'-phosphate + H2O <=> Xanthosine + Orthophosphate (R02719, EC 3.1.3.5). Catalysed by 5'-nucleotidase: MRET_2336.
  Urea => HCO3- + Ammonia. Urea + 2 H2O <=> HCO3- + 2 Ammonia (R13420, EC 3.5.1.5). Catalysed by urease: MRET_2777.
  ADP => AMP. ADP + H2O <=> AMP + Orthophosphate (R00122, EC 3.6.1.5). Catalysed by Golgi apyrase: MRET_2664.
  ADP => P1,P4-Bis(5'-adenosyl)tetraphosphate. ADP + ATP <=> Orthophosphate + P1,P4-Bis(5'-adenosyl)tetraphosphate (R00126, EC 2.7.7.53). Catalysed by sulfate adenylyltransferase (ADP) / ATP adenylyltransferase: MRET_0327.
  ATP => ADP. ATP + H2O <=> ADP + Orthophosphate (R00086, EC 3.6.1.5). Catalysed by Golgi apyrase: MRET_2664.
  ATP => 3',5'-Cyclic AMP. ATP <=> 3',5'-Cyclic AMP + Diphosphate (R00089, EC 4.6.1.1). Catalysed by adenylate cyclase: MRET_0712.
  GDP => GMP. GDP + H2O <=> GMP + Orthophosphate (R00328, EC 3.6.1.5). Catalysed by Golgi apyrase: MRET_2664.
  dGTP => dGMP. dGTP + H2O <=> dGMP + Diphosphate (R01855, EC 3.6.1.-). Catalysed by XTP/dITP diphosphohydrolase: MRET_1483.
  dGMP <=> Deoxyguanosine. dGMP + H2O <=> Deoxyguanosine + Orthophosphate (R01968, EC 3.1.3.5). Catalysed by 5'-nucleotidase: MRET_2336.
  dGMP <=> dGDP. ATP + dGMP <=> ADP + dGDP (R02090, EC 2.7.4.8). Catalysed by guanylate kinase: MRET_3449.
  N6-Succino-2-amino-2'-deoxyadenylate => dZMP. N6-Succino-2-amino-2'-deoxyadenylate <=> dZMP + Fumarate (R12851, EC 4.3.2.2). Catalysed by adenylosuccinate lyase: MRET_0145.
  dZMP => dZDP. dZMP + ATP <=> dZDP + ADP (R12852, EC 2.7.4.8). Catalysed by guanylate kinase: MRET_3449.
  dZDP => dZTP. dZDP + ATP <=> dZTP + ADP (R12853, EC 2.7.4.6). Catalysed by nucleoside-diphosphate kinase: MRET_0099, MRET_1241, MRET_4250.
  GTP => GDP. GTP + H2O <=> GDP + Orthophosphate (R00335, EC 3.6.1.5). Catalysed by Golgi apyrase: MRET_2664.
  Guanosine 3'-diphosphate 5'-triphosphate <=> Guanosine 3',5'-bis(diphosphate). Guanosine 3'-diphosphate 5'-triphosphate + H2O <=> Guanosine 3',5'-bis(diphosphate) + Orthophosphate (R03409, EC 3.6.1.11). Catalysed by exopolyphosphatase: MRET_2782, MRET_3304.
  GTP => 3',5'-Cyclic GMP. GTP <=> 3',5'-Cyclic GMP + Diphosphate (R00434, EC 4.6.1.1). Catalysed by adenylate cyclase: MRET_0712.
  ITP => IDP. ITP + H2O <=> IDP + Orthophosphate (R00719, EC 3.6.1.5). Catalysed by Golgi apyrase: MRET_2664.
  IDP <=> ITP. ATP + IDP <=> ADP + ITP (R00722, EC 2.7.4.6). Catalysed by nucleoside-diphosphate kinase: MRET_0099, MRET_1241, MRET_4250.
  ITP => IMP. ITP + H2O <=> IMP + Diphosphate (R00720, EC 3.6.1.66). Catalysed by XTP/dITP diphosphohydrolase: MRET_1483.
  IDP => IMP. IDP + H2O <=> IMP + Orthophosphate (R00961, EC 3.6.1.5). Catalysed by Golgi apyrase: MRET_2664.
  ADP-ribose => D-Ribose 5-phosphate. ADP-ribose + H2O <=> AMP + D-Ribose 5-phosphate (R01054, EC 3.6.1.13, 3.6.1.-). Catalysed by ADP-ribose diphosphatase: MRET_3232.
  alpha-D-Ribose 1-phosphate <=> D-Ribose 5-phosphate (R01057, EC 5.4.2.2). Catalysed by phosphoglucomutase: MRET_2989.
  XTP => Xanthosine 5'-phosphate. XTP + H2O <=> Xanthosine 5'-phosphate + Diphosphate (R02720, EC 3.6.1.66). Catalysed by XTP/dITP diphosphohydrolase: MRET_1483.
  dIDP <=> dITP. ATP + dIDP <=> ADP + dITP (R03530, EC 2.7.4.6). Catalysed by nucleoside-diphosphate kinase: MRET_0099, MRET_1241, MRET_4250.
  dITP => 2'-Deoxyinosine 5'-phosphate. dITP + H2O <=> 2'-Deoxyinosine 5'-phosphate + Diphosphate (R03531, EC 3.6.1.66). Catalysed by XTP/dITP diphosphohydrolase: MRET_1483.
  Sulfate => Adenylyl sulfate. ATP + Sulfate <=> Diphosphate + Adenylyl sulfate (R00529, EC 2.7.7.4). Catalysed by sulfate adenylyltransferase: MRET_0714.
  Adenylyl sulfate => 3'-Phosphoadenylyl sulfate. ATP + Adenylyl sulfate <=> ADP + 3'-Phosphoadenylyl sulfate (R00509, EC 2.7.1.25). Catalysed by adenylylsulfate kinase: MRET_1126.
  Adenylyl sulfate => P1,P4-Bis(5'-adenosyl)tetraphosphate. Adenylyl sulfate + ATP <=> Sulfate + P1,P4-Bis(5'-adenosyl)tetraphosphate (R01618, EC 2.7.7.53). Catalysed by sulfate adenylyltransferase (ADP) / ATP adenylyltransferase: MRET_0327.

Name of this pathway: Purine metabolism - Malassezia restricta
KEGG pathway mrt00230
Class: Metabolism > Nucleotide metabolism

## Modules complete in this genome
  De novo purine biosynthesis, PRPP + glutamine => IMP (M00048)
  Adenine ribonucleotide biosynthesis, IMP => ADP,ATP (M00049)
  Guanine ribonucleotide biosynthesis, IMP => GDP,GTP (M00050)
  Deoxyribonucleotide biosynthesis, ADP/GDP/CDP/UDP => dATP/dGTP/dCTP/dUTP (M00053)
  PRPP biosynthesis, ribose-5P => PRPP (M00005)
